Organism: Spirodela polyrhiza
Source: MapMan bin assignment (PLAZA 5.0)

Genes assigned to this bin (1):
- Spipo6G0012200

MapMan bin: Secondary metabolism > terpenoids > methylerythritol phosphate (MEP) pathway > 4-diphosphocytidyl-2-C-methyl-D-erythritol kinase
Identifier: 9.1.2.5
Parent bin: Secondary metabolism > terpenoids > methylerythritol phosphate (MEP) pathway
